MapMan bin: Carbohydrate metabolism > starch metabolism > biosynthesis > starch synthase activities > amylose biosynthesis regulatory scaffold protein
Species: Brachypodium distachyon
Database: MapMan bin assignment (PLAZA 5.0)
Identifier: 3.2.2.4.7
Parent bin: Carbohydrate metabolism > starch metabolism > biosynthesis > starch synthase activities

Genes assigned to this bin (1):
- LOC100836774 (protein PTST, chloroplastic)
